Galactose metabolism - Flavobacterium sangjuense
KEGG pathway fsn00052
Organism: Flavobacterium sangjuense (Prokaryotes > Bacteria > Bacteroidota > Flavobacterium)
The steps and any description are KEGG's general ones. This genome's genes are matched to them by orthology.
Class: Metabolism > Carbohydrate metabolism

## Galactose degradation, Leloir pathway, galactose => alpha-D-glucose-1P (module M00632, complete in this genome)
1) D-Galactose <=> alpha-D-Galactose (R10619, EC 5.1.3.3). Catalysed by aldose 1-epimerase: mro (GS03_00734).
2) alpha-D-Galactose => alpha-D-Galactose 1-phosphate. ATP + alpha-D-Galactose <=> ADP + alpha-D-Galactose 1-phosphate (R01092, EC 2.7.1.6). Catalysed by galactokinase: galK (GS03_00731).
3) alpha-D-Galactose 1-phosphate + UDP-glucose <=> UDP-alpha-D-galactose + D-Glucose 1-phosphate. UDP-glucose + alpha-D-Galactose 1-phosphate <=> D-Glucose 1-phosphate + UDP-alpha-D-galactose (R00955, EC 2.7.7.12). Catalysed by UDPglucose--hexose-1-phosphate uridylyltransferase: galT (GS03_00730).
4) UDP-alpha-D-galactose <=> UDP-glucose. UDP-glucose <=> UDP-alpha-D-galactose (R00291, EC 5.1.3.2). Catalysed by UDP-glucose 4-epimerase: galE (GS03_00253).

## Further reactions
  D-Tagatose 6-phosphate <=> D-Tagatose 1,6-bisphosphate. D-Tagatose 6-phosphate + ATP <=> D-Tagatose 1,6-bisphosphate + ADP (R03236, EC 2.7.1.11). Catalysed by 6-phosphofructokinase 1: pfkA (GS03_01751).
  D-Tagatose 6-phosphate <=> D-Tagatose 1,6-bisphosphate. CTP + D-Tagatose 6-phosphate <=> CDP + D-Tagatose 1,6-bisphosphate (R03237, EC 2.7.1.11). Catalysed by 6-phosphofructokinase 1: pfkA.
  D-Tagatose 6-phosphate <=> D-Tagatose 1,6-bisphosphate. UTP + D-Tagatose 6-phosphate <=> UDP + D-Tagatose 1,6-bisphosphate (R03238, EC 2.7.1.11). Catalysed by 6-phosphofructokinase 1: pfkA.
  D-Tagatose 6-phosphate <=> D-Tagatose 1,6-bisphosphate. ITP + D-Tagatose 6-phosphate <=> IDP + D-Tagatose 1,6-bisphosphate (R03239, EC 2.7.1.11). Catalysed by 6-phosphofructokinase 1: pfkA.
  Lactose => alpha-D-Glucose + D-Galactose. Lactose + H2O <=> alpha-D-Glucose + D-Galactose (R01678, EC 3.2.1.23). Catalysed by beta-galactosidase: GS03_00732.
  Galactan => D-Galactose. Galactan + H2O <=> D-Galactose + Galactan (R01105, EC 3.2.1.23). Catalysed by beta-galactosidase: GS03_00732.
  Sucrose => D-Glucose + D-Fructose. Sucrose + H2O <=> D-Fructose + D-Glucose (R00801, EC 3.2.1.20). Catalysed by alpha-glucosidase: GS03_01568.
  D-Glucose 1-phosphate <=> alpha-D-Glucose 6-phosphate (R00959, EC 5.4.2.2). Catalysed by phosphoglucomutase: pgcA (GS03_02683).

## Modules complete in this genome
  Galactose degradation, Leloir pathway, galactose => alpha-D-glucose-1P (M00632)
  UDP-Gal biosynthesis, Gal => UDP-Gal (M00554)
